Protein translocation > endoplasmic reticulum > GET post-translational insertion system > GET4-GET5 scaffold subcomplex > GET3-recruitment component GET4
Pisum sativum, MapMan bin assignment (PLAZA 5.0)

Identifier: 23.3.2.3.1
Parent bin: Protein translocation > endoplasmic reticulum > GET post-translational insertion system > GET4-GET5 scaffold subcomplex

Genes assigned to this bin (1):
- Psat6g186040
